# Cell cycle organisation > cytokinesis > preprophase microtubule organization > microtubule orientation regulator (CLASP)

Organism: Daucus carota
Source: MapMan bin assignment (PLAZA 5.0)

Genes assigned to this bin (2):
- DCAR_012623
- DCAR_018539

Identifier: 13.4.1.4
Parent bin: Cell cycle organisation > cytokinesis > preprophase microtubule organization
